MapMan bin: DNA damage response > homologous recombination repair (HR) > BRCC DNA-damage response complex
Species: Lonicera japonica
Database: MapMan bin assignment (PLAZA 5.0)
Identifier: 14.3.2
Parent bin: DNA damage response > homologous recombination repair (HR)
Child terms with annotated genes: DNA damage response > homologous recombination repair (HR) > BRCC DNA-damage response complex > component BRCA2 (1); DNA damage response > homologous recombination repair (HR) > BRCC DNA-damage response complex > component BRCC36 (1); DNA damage response > homologous recombination repair (HR) > BRCC DNA-damage response complex > component BRCC45 (1); DNA damage response > homologous recombination repair (HR) > BRCC DNA-damage response complex > component RAD51 (1); DNA damage response > homologous recombination repair (HR) > BRCC DNA-damage response complex > component NBA1 (2)

DNA damage response > homologous recombination repair (HR) > BRCC DNA-damage response complex > component BRCA2 (1):
- Lj2C68T2

DNA damage response > homologous recombination repair (HR) > BRCC DNA-damage response complex > component BRCC36 (1):
Lj5C68G25

DNA damage response > homologous recombination repair (HR) > BRCC DNA-damage response complex > component BRCC45 (1):
Lj4C23T1

DNA damage response > homologous recombination repair (HR) > BRCC DNA-damage response complex > component RAD51 (1):
Lj4A921G25

DNA damage response > homologous recombination repair (HR) > BRCC DNA-damage response complex > component NBA1 (2):
- Lj7C280G4
- Lju3103C0G11
